Organism: Gossypium hirsutum
Source: MapMan bin assignment (PLAZA 5.0)

Genes assigned to this bin (2):
- Gohir.A08G067500
- Gohir.D08G075900

MapMan bin: Cell cycle organisation > organelle division > plastid division > thylakoid integrity regulatory factor (FZL)
Identifier: 13.6.1.7
Parent bin: Cell cycle organisation > organelle division > plastid division
